Molybdopterin biosynthesis in Treponema primitia ZAS-2

Class: Cofactor biosynthesis. Proteins placed by automatic annotation (unreviewed entries).

Member: molybdopterin molybdotransferase (EC 2.10.1.1). Genes: TREPR_3102 (D8L148), TREPR_1668 (F5YMZ8), TREPR_2878 (F5YPB4)
  adenylyl-molybdopterin + molybdate = Mo-molybdopterin + AMP + H(+) [RHEA:35047]
Member: GTP 3',8-cyclase (EC 4.1.99.22). Genes: moaA (TREPR_1224, F5YGQ6)
  GTP + AH2 + S-adenosyl-L-methionine = (8S)-3',8-cyclo-7,8-dihydroguanosine 5'-triphosphate + 5'-deoxyadenosine + L-methionine + A + H(+) [RHEA:49576]
Member: cyclic pyranopterin monophosphate synthase (EC 4.6.1.17). Genes: moaC (TREPR_1223, F5YGQ7)
  (8S)-3',8-cyclo-7,8-dihydroguanosine 5'-triphosphate = cyclic pyranopterin phosphate + diphosphate [RHEA:49580]
